A KEGG organism pathway
Organism: Clostridium cf. saccharolyticum K10 (Prokaryotes > Bacteria > Clostridia > Lacrimispora)
The steps and any description are KEGG's general ones. This genome's genes are matched to them by orthology.

[Reaction sequence 1 (genes listed for only part of it)]
1. Phosphoenolpyruvate + D-Erythrose 4-phosphate => 2-Dehydro-3-deoxy-D-arabino-heptonate 7-phosphate. Phosphoenolpyruvate + D-Erythrose 4-phosphate + H2O <=> 2-Dehydro-3-deoxy-D-arabino-heptonate 7-phosphate + Orthophosphate (R01826, EC 2.5.1.54). Catalysed by 3-deoxy-7-phosphoheptulonate synthase: CLS_04360; 3-deoxy-7-phosphoheptulonate synthase: CLS_28940.
2. 2-Dehydro-3-deoxy-D-arabino-heptonate 7-phosphate => 3-Dehydroquinate. 2-Dehydro-3-deoxy-D-arabino-heptonate 7-phosphate <=> 3-Dehydroquinate + Orthophosphate (R03083, EC 4.2.3.4). Catalysed by 3-dehydroquinate synthase: CLS_26050.
3. 3-Dehydroquinate <=> 3-Dehydroshikimate. 3-Dehydroquinate <=> 3-Dehydroshikimate + H2O (R03084, EC 4.2.1.10). Catalysed by 3-dehydroquinate dehydratase I: CLS_09750.
4. 3-Dehydroshikimate <=> Shikimate. Reaction R02413. No gene is listed for this step.
5. Shikimate => Shikimate 3-phosphate. ATP + Shikimate <=> ADP + Shikimate 3-phosphate (R02412, EC 2.7.1.71). Catalysed by shikimate kinase: CLS_00330.
6. Shikimate 3-phosphate <=> 5-O-(1-Carboxyvinyl)-3-phosphoshikimate. Phosphoenolpyruvate + Shikimate 3-phosphate <=> Orthophosphate + 5-O-(1-Carboxyvinyl)-3-phosphoshikimate (R03460, EC 2.5.1.19). Catalysed by 3-phosphoshikimate 1-carboxyvinyltransferase: CLS_38670.
7. 5-O-(1-Carboxyvinyl)-3-phosphoshikimate => Chorismate. 5-O-(1-Carboxyvinyl)-3-phosphoshikimate <=> Chorismate + Orthophosphate (R01714, EC 4.2.3.5). Catalysed by chorismate synthase: CLS_34330.

[Reaction sequence 2]
1. Chorismate <=> Prephenate (R01715, EC 5.4.99.5). Catalysed by chorismate mutase: CLS_37250; chorismate mutase / prephenate dehydratase: CLS_08220.
2. Prephenate => Phenylpyruvate. Prephenate <=> Phenylpyruvate + H2O + CO2 (R01373, EC 4.2.1.51). Catalysed by chorismate mutase / prephenate dehydratase: CLS_08220.
3. Phenylpyruvate <=> L-Phenylalanine. L-Phenylalanine + 2-Oxoglutarate <=> Phenylpyruvate + L-Glutamate (R00694, EC 2.6.1.1). Catalysed by aspartate aminotransferase: CLS_03340.

[Reaction sequence 3]
1. Chorismate <=> Prephenate. Reaction R01715 (CLS_37250, CLS_08220), as in step 1 of reaction sequence 2.
2. Prephenate <=> 3-(4-Hydroxyphenyl)pyruvate. Prephenate + NAD+ <=> 3-(4-Hydroxyphenyl)pyruvate + CO2 + NADH + H+ (R01728, EC 1.3.1.12). Catalysed by prephenate dehydrogenase: CLS_38680.
3. 3-(4-Hydroxyphenyl)pyruvate <=> L-Tyrosine. L-Tyrosine + 2-Oxoglutarate <=> 3-(4-Hydroxyphenyl)pyruvate + L-Glutamate (R00734, EC 2.6.1.1). Catalysed by aspartate aminotransferase: CLS_03340.

[Further reactions]
* L-Arogenate => L-Phenylalanine. L-Arogenate <=> L-Phenylalanine + H2O + CO2 (R00691, EC 4.2.1.51). Catalysed by chorismate mutase / prephenate dehydratase: CLS_08220.

The pathway described above: Phenylalanine, tyrosine and tryptophan biosynthesis - Clostridium cf. saccharolyticum K10
KEGG pathway cso00400
Class: Metabolism > Amino acid metabolism
